L-arginine biosynthesis in Leeuwenhoekiella aequorea

Class: Amino-acid biosynthesis. Proteins placed by automatic annotation (unreviewed entries).

Sub-pathway: N(2)-acetyl-L-ornithine from L-glutamate
Step 2 of 4: acetylglutamate kinase (EC 2.7.2.8). Genes: argB (DSM00_2822, A0A4Q0P3T6)
  N-acetyl-L-glutamate + ATP = N-acetyl-L-glutamyl 5-phosphate + ADP [RHEA:14629]
Step 3 of 4: N-acetyl-gamma-glutamyl-phosphate reductase (EC 1.2.1.38). Genes: argC (DSM00_2826, A0A4V1KQA4)
  N-acetyl-L-glutamate 5-semialdehyde + phosphate + NADP(+) = N-acetyl-L-glutamyl 5-phosphate + NADPH + H(+) [RHEA:21588]

Sub-pathway: carbamoyl phosphate from bicarbonate
Step 1 of 1: carbamoyl-phosphate synthase (glutamine-hydrolyzing) (EC 6.3.5.5). Genes: carA (DSM00_1760, A0A4Q0P8H7)
  hydrogencarbonate + L-glutamine + 2 ATP + H2O = carbamoyl phosphate + L-glutamate + 2 ADP + phosphate + 2 H(+) [RHEA:18633]
  L-glutamine + H2O = L-glutamate + NH4(+) [RHEA:15889]

Sub-pathway: L-arginine from L-ornithine and carbamoyl phosphate
Step 3 of 3: argininosuccinate lyase (EC 4.3.2.1). Genes: DSM00_2820 (A0A4Q0P3U5)
  2-(N(omega)-L-arginino)succinate = fumarate + L-arginine [RHEA:24020]

Not placed at a step:
Member: N-succinylornithine carbamoyltransferase (EC 2.1.3.11). Genes: argF' (DSM00_2823, A0A4Q0P530)
  N(2)-succinyl-L-ornithine + carbamoyl phosphate = N(2)-succinyl-L-citrulline + phosphate + H(+) [RHEA:25884]
Other members. Genes: DSM00_2827 (A0A4Q0P2E4)
